MapMan bin: Cytoskeleton organisation > nuclear dynamics > nuclear envelope to cytoskeleton bridging > actin cytoskeleton connecting factor (SINE)
Species: Zostera marina
Database: MapMan bin assignment (PLAZA 5.0)
Identifier: 20.4.1.1
Parent bin: Cytoskeleton organisation > nuclear dynamics > nuclear envelope to cytoskeleton bridging

Genes assigned to this bin (1):
- Zosma03g00730
